FAD biosynthesis in Owenweeksia hongkongensis DSM 17368

Class: Cofactor biosynthesis. Proteins placed by automatic annotation (unreviewed entries).

Sub-pathway: FAD from FMN
Step 1 of 1: FAD synthase (EC 2.7.7.2); riboflavin kinase (EC 2.7.1.26). Genes: Oweho_2861 (G8R0U2)
  FMN + ATP + H(+) = FAD + diphosphate [RHEA:17237]
  riboflavin + ATP = FMN + ADP + H(+) [RHEA:14357]
